Organism: Oryza brachyantha
Source: MapMan bin assignment (PLAZA 5.0)

Genes assigned to this bin (2):
- LOC102699575 (ferredoxin--NADP reductase, root isozyme, chloroplastic)
- OB07G12360

MapMan bin: Enzyme classification > EC_1 oxidoreductases > EC_1.18 oxidoreductase acting on iron-sulfur protein as donor
Identifier: 50.1.17
Parent bin: Enzyme classification > EC_1 oxidoreductases
